Pathway: RNA degradation - Teredinibacter turnerae
KEGG pathway ttu03018
Organism: Teredinibacter turnerae (Prokaryotes > Bacteria > other Gammaproteobacteria > Teredinibacter)
The steps and any description are KEGG's general ones. This genome's genes are matched to them by orthology.
Class: Genetic Information Processing > Folding, sorting and degradation

Genes
* TERTU_0362: nudix hydroxylase [K08311; EC 3.6.1.-]
* TERTU_1708: ribonuclease E [K08300; EC 3.1.26.12]
* TERTU_3840: DEAD/DEAH box helicase [K03732; EC 5.6.2.7]
* eno (TERTU_2849): enolase [K01689; EC 4.2.1.11]
* TERTU_3213: polyribonucleotide nucleotidyltransferase [K00962; EC 2.7.7.8]
* rnr (TERTU_0545): ribonuclease R [K12573; EC 3.1.13.1]
* dbpA (TERTU_2534): cold-shock DEAD box protein A dbpA [K05592; EC 5.6.2.7]
* TERTU_3911: ATP-dependent DNA helicase, RecQ family [K03654; EC 5.6.2.4]
* recQ (TERTU_0647): ATP-dependent DNA helicase RecQ [K03654; EC 5.6.2.4]
* rho (TERTU_0210): transcription termination factor Rho [K03628]
* pfkA (TERTU_0635): 6-phosphofructokinase [K00850; EC 2.7.1.11]
* dnaK (TERTU_3296): chaperone protein DnaK [K04043]
* groL (TERTU_3022): chaperonin GroL [K04077; EC 5.6.1.7]
* TERTU_3558: RNA chaperone Hfq [K03666]
* ppk (TERTU_0212): polyphosphate kinase [K00937; EC 2.7.4.1]
* TERTU_0452: polyphosphate kinase [K22468; EC 2.7.4.34]
* TERTU_0570: putative poly(A) polymerase [K00970; EC 2.7.7.19]
